One subsystem of EMBL GEMs Brachybacterium massiliense mt5, a genome-scale metabolic model of Brachybacterium massiliense mt5: 3 reactions and 6 genes.
The model file names no subsystems; reactions are grouped by the subsystem or pathway that their identifiers have in BiGG, VMH, KEGG or MetaCyc, so a group may be only a fragment of its pathway.

1. Alcohol dehydrogenase  glycerol  NADP, EC 1.1.1.72
   D-Glyceraldehyde + H+ + NADPH -> Glycerol + NADP+  (cytosol)
   Genes: WP_087484234.1

2. Dihydroxyacetone kinase, EC 2.7.1.29
   ATP + Dihydroxyacetone -> ADP + Dihydroxyacetone phosphate + H+  (cytosol)
   Genes: WP_087483850.1 or WP_087484828.1 or WP_087486216.1

3. D-Glyceraldehyde dehydrogenase, EC 1.2.1.3
   D-Glyceraldehyde + H2O + NAD+ -> (R)-Glycerate + 2 H+ + NADH  (cytosol)
   Genes: WP_087483777.1 or WP_087484721.1

Genes: WP_087484234.1, WP_087483850.1, WP_087484828.1, WP_087486216.1, WP_087483777.1, WP_087484721.1

Subsystem: Glycerolipid metabolism